Organism: Streptomyces coryli. Proteins placed by automatic annotation (unreviewed entries).

Sub-pathway: L-valine from pyruvate
Step 1 of 4: acetolactate synthase (EC 2.2.1.6). Genes: ilvN (G5C51_33340, A0A6G4U9G3), G5C51_33335 (A0A6G4U9S4)
  2 pyruvate + H(+) = (2S)-2-acetolactate + CO2 [RHEA:25249]
Step 2 of 4: ketol-acid reductoisomerase (NADP(+)) (EC 1.1.1.86); ketol-acid reductoisomerase [NAD(P)(+)] (EC 1.1.1.383). Genes: ilvC (G5C51_33345, A0A6G4U9A4)
  (2R)-2,3-dihydroxy-3-methylbutanoate + NADP(+) = (2S)-2-acetolactate + NADPH + H(+) [RHEA:22068]
  (2R,3R)-2,3-dihydroxy-3-methylpentanoate + NADP(+) = (S)-2-ethyl-2-hydroxy-3-oxobutanoate + NADPH + H(+) [RHEA:13493]
Step 3 of 4: dihydroxy-acid dehydratase (EC 4.2.1.9). Genes: ilvD (G5C51_33305, A0A6G4UAP5)
  (2R,3R)-2,3-dihydroxy-3-methylpentanoate = (S)-3-methyl-2-oxopentanoate + H2O [RHEA:27694]
  (2R)-2,3-dihydroxy-3-methylbutanoate = 3-methyl-2-oxobutanoate + H2O [RHEA:24809]
Step 4 of 4: branched-chain-amino-acid transaminase (EC 2.6.1.42). Genes: G5C51_19570 (A0A6G4U1H4)
  L-valine + 2-oxoglutarate = 3-methyl-2-oxobutanoate + L-glutamate [RHEA:24813]
  L-isoleucine + 2-oxoglutarate = (S)-3-methyl-2-oxopentanoate + L-glutamate [RHEA:24801]
  L-leucine + 2-oxoglutarate = 4-methyl-2-oxopentanoate + L-glutamate [RHEA:18321]

Pathway: L-valine biosynthesis (amino-acid biosynthesis) in Streptomyces coryli.
